L-leucine biosynthesis in Wenyingzhuangia marina

Class: Amino-acid biosynthesis. Proteins placed by automatic annotation (unreviewed entries).

Sub-pathway: L-leucine from 3-methyl-2-oxobutanoate
Step 2 of 4: 3-isopropylmalate dehydratase (EC 4.2.1.33). Genes: SAMN05444281_0804 (A0A1M5TBT8), SAMN05444281_0805 (A0A1M5TBY2)
  (2R,3S)-3-isopropylmalate = (2S)-2-isopropylmalate [RHEA:32287]
Step 3 of 4: 3-isopropylmalate dehydrogenase (EC 1.1.1.85). Genes: leuB (SAMN05444281_0807, A0A1M5TC20)
  (2R,3S)-3-isopropylmalate + NAD(+) = 4-methyl-2-oxopentanoate + CO2 + NADH [RHEA:32271]
Step 4 of 4: branched-chain-amino-acid transaminase (EC 2.6.1.42). Genes: SAMN05444281_2596 (A0A1M5WQZ9)
  L-valine + 2-oxoglutarate = 3-methyl-2-oxobutanoate + L-glutamate [RHEA:24813]
  L-isoleucine + 2-oxoglutarate = (S)-3-methyl-2-oxopentanoate + L-glutamate [RHEA:24801]
  L-leucine + 2-oxoglutarate = 4-methyl-2-oxopentanoate + L-glutamate [RHEA:18321]
